Erythritol degradation in Pseudooceanicola marinus

Class: Carbohydrate metabolism. Proteins placed by automatic annotation (unreviewed entries).

Member: L-erythrulose-1-phosphate isomerase (EC 5.3.1.33). Genes: tpiA (PSM7751_02286, A0A1X6ZDC9)
  L-erythrulose 1-phosphate = D-erythrulose 4-phosphate [RHEA:49588]
